Pyruvate fermentation in Clostridium porci

Class: Fermentation. Proteins placed by automatic annotation (unreviewed entries).

Sub-pathway: formate from pyruvate
Step 1 of 1: formate C-acetyltransferase (EC 2.3.1.54). Genes: pflB (FYJ39_10185, A0A7X2NLK1)
  formate + acetyl-CoA = pyruvate + CoA [RHEA:11844]
